GMP biosynthesis in Haloarcula vallismortis ATCC 29715

Class: Purine metabolism. Proteins placed by automatic annotation (unreviewed entries).

Sub-pathway: GMP from XMP (L-Gln route)
Step 1 of 1: GMP synthase (glutamine-hydrolyzing) (EC 6.3.5.2). Genes: guaAB (C437_19537, M0J008), guaAA (C437_11313, M0JFA5)
  XMP + L-glutamine + ATP + H2O = GMP + L-glutamate + AMP + diphosphate + 2 H(+) [RHEA:11680]
